2-deoxy-D-ribose 1-phosphate degradation in Pseudarthrobacter psychrotolerans

Class: Carbohydrate degradation. Proteins placed by automatic annotation (unreviewed entries).

Sub-pathway: D-glyceraldehyde 3-phosphate and acetaldehyde from 2-deoxy-alpha-D-ribose 1-phosphate
Step 2 of 2: deoxyribose-phosphate aldolase (EC 4.1.2.4). Genes: deoC (GU243_22805, A0A6P1NY50)
  2-deoxy-D-ribose 5-phosphate = D-glyceraldehyde 3-phosphate + acetaldehyde [RHEA:12821]
